Multi-process regulation > circadian clock system > transcriptional CCA1 coregulator (CSU4)
Dioscorea dumetorum, MapMan bin assignment (PLAZA 5.0)

Identifier: 27.1.2
Parent bin: Multi-process regulation > circadian clock system

Genes assigned to this bin (2):
- DDU443G0003
- DDU739G0282
